Organism: Gordonia insulae. Proteins placed by automatic annotation (unreviewed entries).

Member: glycine hydroxymethyltransferase (EC 2.1.2.1). Genes: glyA1 (D7316_01575, A0A3G8JIZ7), glyA (D7316_01345, A0A3G8JJG5)
  (6R)-5,10-methylene-5,6,7,8-tetrahydrofolate + glycine + H2O = (6S)-5,6,7,8-tetrahydrofolate + L-serine [RHEA:15481]
Member: methylenetetrahydrofolate reductase (NADH) (EC 1.5.1.54); methylenetetrahydrofolate reductase [NAD(P)H] (EC 1.5.1.20). Genes: metF (D7316_00260, A0A3G8JEU2)
  (6S)-5-methyl-5,6,7,8-tetrahydrofolate + NAD(+) = (6R)-5,10-methylene-5,6,7,8-tetrahydrofolate + NADH + H(+) [RHEA:19821]
Member: methenyltetrahydrofolate cyclohydrolase (EC 3.5.4.9); methylenetetrahydrofolate dehydrogenase (NADP(+)) (EC 1.5.1.5). Genes: folD (D7316_01506, A0A3G8JIQ8)
  (6R)-5,10-methenyltetrahydrofolate + H2O = (6R)-10-formyltetrahydrofolate + H(+) [RHEA:23700]
  (6R)-5,10-methylene-5,6,7,8-tetrahydrofolate + NADP(+) = (6R)-5,10-methenyltetrahydrofolate + NADPH [RHEA:22812]

Pathway: tetrahydrofolate interconversion (one-carbon metabolism) in Gordonia insulae.
